L-cysteine biosynthesis in Burkholderia ambifaria AMMD

Class: Amino-acid biosynthesis. Proteins placed by automatic annotation (unreviewed entries).

Sub-pathway: L-cysteine from L-serine
Step 2 of 2: cysteine synthase (EC 2.5.1.47). Genes: Bamb_6440 (Q0B1I9), Bamb_0931 (Q0BH83)
  O-acetyl-L-serine + hydrogen sulfide = L-cysteine + acetate [RHEA:14829]
